Reactions with no subsystem in Haloechinothrix alba DSM 45207
Subsystem of EMBL GEMs Haloechinothrix alba DSM 45207, a genome-scale metabolic model of Haloechinothrix alba DSM 45207. It holds 19 reactions and 16 genes.

reaction | equation | compartment | EC | gene rule | PMID
Acetaldehyde:ferredoxin oxidoreductase | Acetaldehyde + H2O + Ferredoxin (oxidized form 4:2) => Acetate + 3 H+ + Ferredoxin (reduced form 4:2) | cytosol | - | WP_089302482.1 | -
Arsenate reductase (thioredoxin) | Arsenate + Reduced thioredoxin => Arsenite + H2O + Oxidized thioredoxin | cytosol | 1.20.4.4 | WP_089300551.1 | -
4 carboxymuconolactone decarboxylase | 4-Carboxymuconolactone => CO2 + H+ + 5-Oxo-4,5-dihydrofuran-2-acetate | cytosol | 4.1.1.44 | WP_089303182.1 or WP_089303266.1 | -
Cystathionine b synthase | L-Homocysteine + L-Serine => H2O + L Cystathionine | cytosol | - | - | -
Cystathionine g lyase | H2O + L Cystathionine => 2-Oxobutanoate + L-Cysteine + Ammonium | cytosol | - | WP_089300892.1 | -
Biomass reaction | 0.000215957 10-Formyltetrahydrofolate + 0.497466 L-Alanine + 0.000215957 S-Adenosyl-L-methionine + 0.286451 L-Arginine + 0.233442 L-Asparagine + 0.233442 L-Aspartate + 52.4155 ATP + 0.00504062 Calcium + 0.00504062 Chloride + 0.000557809 CoA + 9.68419e-05 Co2+ + 0.129292 CTP + 0.000686609 Cu2+ + 0.0886878 L-Cysteine + 0.0253397 DATP + 0.0261638 DCTP + 0.0261638 DGTP + 0.0253397 DTTP + 0.000215957 FAD + 0.00650293 Fe2+ + 0.00756142 Fe3+ + 0.254849 L-Glutamine + 0.254849 L-Glutamate + 0.59329 Glycine + 0.208303 GTP + 47.0666 H2O + 0.0917461 L-Histidine + 0.281354 L-Isoleucine + 0.189029 Potassium + 0.436303 L-Leucine + 0.332324 L-Lysine + 0.148832 L-Methionine + 0.00840103 Magnesium + 0.000215957 5,10-Methylenetetrahydrofolate + 0.000669178 Mn2+ + 9.68419e-05 Menaquinol 8 + 0.00177318 NAD+ + 0.000432883 NADP+ + 0.179414 L-Phenylalanine + 0.214074 L-Proline + 0.000215957 Pyridoxal 5'-phosphate + 0.000215957 Riboflavin + 0.208977 L-Serine + 0.004201 Sulfate + 0.000215957 5,6,7,8-Tetrahydrofolate + 0.000215957 Thiamine diphosphate + 0.245675 L-Threonine + 0.0550478 L-Tryptophan + 0.133541 L-Tyrosine + 0.0968419 Undecaprenyl-diphospho-N-acetylmuramoyl-(N-acetylglucosamine)-L-ala-D-glu-meso-2,6-diaminopimeloyl-D-ala-D-ala + 0.139553 UTP + 0.409798 L-Valine + 0.000330231 Zinc => 52.2462 ADP + 52.2462 H+ + 52.242 Phosphate + 0.749462 Diphosphate | cytosol | - | - | -
3 hydroxyacyl CoA dehydratase  3 hydroxydodecanoyl CoA | (S)-3-Hydroxydodecanoyl-CoA <=> H2O + Trans Dodec 2 enoyl CoA | cytosol | - | WP_089299928.1 or WP_089301155.1 | -
NAD(P)H-flavin oxidoreductase | Reduced FMN + NADP+ => FMN + H+ + NADPH | cytosol | 1.5.1.39 | WP_089301944.1 | -
Acetohydroxy acid isomeroreductase | (S)-2-Acetolactate + H+ + NADPH => (R)-2,3-Dihydroxy-3-methylbutanoate + NADP+ | cytosol | 1.1.1.86 | WP_089299961.1 | -
3-ketoacyl-CoA thiolase | 3-Oxohexanoyl-CoA + CoA => Acetyl-CoA + Butanoyl-CoA | cytosol | 2.3.1.9 | WP_089299639.1 or WP_089299760.1 or WP_089302973.1 | -
Hydroxymethylglutaryl CoA synthase (ir) | Acetoacetyl-CoA + Acetyl-CoA + H2O => CoA + H+ + Hydroxymethylglutaryl CoA | cytosol | 2.3.3.10 | WP_089302956.1 | -
3-ketoacyl-CoA thiolase | 3-Oxooctanoyl-CoA + CoA => Acetyl-CoA + Hexanoyl-CoA (n-C6:0CoA) | cytosol | 2.3.1.9 | WP_089299639.1 or WP_089299760.1 or WP_089302973.1 | -
3-ketoacyl-CoA thiolase | 3-Oxodecanoyl-CoA + CoA => Acetyl-CoA + Octanoyl-CoA (n-C8:0CoA) | cytosol | 2.3.1.9 | WP_089299639.1 or WP_089299760.1 or WP_089302973.1 | -
3-ketoacyl-CoA thiolase | 3-Oxododecanoyl-CoA + CoA => Acetyl-CoA + Decanoyl-CoA (n-C10:0CoA) | cytosol | 2.3.1.9 | WP_089299639.1 or WP_089299760.1 or WP_089302973.1 | -
3-ketoacyl-CoA thiolase | 3-Oxotetradecanoyl-CoA + CoA => Acetyl-CoA + Dodecanoyl-CoA (n-C12:0CoA) | cytosol | 2.3.1.9 | WP_089299639.1 or WP_089299760.1 or WP_089302973.1 | -
3-ketoacyl-CoA thiolase | 3-Oxohexadecanoyl-CoA + CoA => Acetyl-CoA + Tetradecanoyl-CoA (n-C14:0CoA) | cytosol | 2.3.1.9 | WP_089299639.1 or WP_089299760.1 or WP_089302973.1 | -
OP4ENH3 | H2O + 2-Oxopent-4-enoate => 4-Hydroxy-2-oxopentanoate | cytosol | 4.2.1.80 | WP_089303128.1 | -
Phosphoglycerate mutase | 3-Phospho-D-glycerate <=> D-Glycerate 2-phosphate | cytosol | 5.4.2.12 | WP_089301794.1 | -
PPGKr | D-Glucose 6-phosphate + H2O => D-Glucose + Phosphate | cytosol | 3.1.3.9 | WP_089301351.1 | -